# Biotin metabolism - Fusobacterium canifelinum
KEGG pathway fci00780
Organism: Fusobacterium canifelinum (Prokaryotes > Bacteria > Fusobacteriota > Fusobacterium)
Genes are placed on KEGG's reference pathway by orthology. The organism may not use every step.
Class: Metabolism > Metabolism of cofactors and vitamins

## Biotin biosynthesis, pimeloyl-ACP/CoA => biotin (module M00123, complete in this genome)
1. Pimeloyl-[acyl-carrier protein] => 8-Amino-7-oxononanoate. Pimeloyl-[acyl-carrier protein] + L-Alanine <=> 8-Amino-7-oxononanoate + Acyl-carrier protein + CO2 (R10124, EC 2.3.1.47). Catalysed by 8-amino-7-oxononanoate synthase: I6I83_07420.
2. New starting compound: Pimeloyl-CoA => 8-Amino-7-oxononanoate. Pimeloyl-CoA + L-Alanine <=> 8-Amino-7-oxononanoate + CoA + CO2 (R03210, EC 2.3.1.47). Catalysed by 8-amino-7-oxononanoate synthase: I6I83_07420.
3. 8-Amino-7-oxononanoate => 7,8-Diaminononanoate. S-Adenosyl-L-methionine + 8-Amino-7-oxononanoate <=> S-Adenosyl-4-methylthio-2-oxobutanoate + 7,8-Diaminononanoate (R03231, EC 2.6.1.62). Catalysed by adenosylmethionine---8-amino-7-oxononanoate aminotransferase: bioA (I6I83_06625).
4. 7,8-Diaminononanoate => Dethiobiotin. ATP + 7,8-Diaminononanoate + CO2 <=> ADP + Orthophosphate + Dethiobiotin (R03182, EC 6.3.3.3). Catalysed by dethiobiotin synthetase: bioD (I6I83_06630).
5. Dethiobiotin => Biotin. Dethiobiotin + Sulfur donor + 2 S-Adenosyl-L-methionine + 2 e- + 2 H+ <=> Biotin + 2 L-Methionine + 2 5'-Deoxyadenosine (R01078, EC 2.8.1.6). Catalysed by biotin synthase: bioB (I6I83_06635).

## Pimeloyl-ACP biosynthesis, BioC-BioH pathway, malonyl-ACP => pimeloyl-ACP (module M00572, partly present)
1. Malonyl-[acyl-carrier protein] => Malonyl-[acp] methyl ester. S-Adenosyl-L-methionine + Malonyl-[acyl-carrier protein] <=> S-Adenosyl-L-homocysteine + Malonyl-[acp] methyl ester (R09543, EC 2.1.1.197). Catalysed by malonyl-CoA O-methyltransferase: I6I83_07410.
2. Malonyl-[acp] methyl ester => 3-Ketoglutaryl-[acp] methyl ester. Malonyl-[acp] methyl ester + Malonyl-[acyl-carrier protein] <=> 3-Ketoglutaryl-[acp] methyl ester + CO2 + Acyl-carrier protein (R10115, EC 2.3.1.179). Catalysed by 3-oxoacyl-[acyl-carrier-protein] synthase II: fabF (I6I83_03485).
3. 3-Ketoglutaryl-[acp] methyl ester => 3-Hydroxyglutaryl-[acp] methyl ester. 3-Ketoglutaryl-[acp] methyl ester + NADPH + H+ <=> 3-Hydroxyglutaryl-[acp] methyl ester + NADP+ (R10116, EC 1.1.1.100). Catalysed by 3-oxoacyl-[acyl-carrier protein] reductase: fabG (I6I83_09270).
4. 3-Hydroxyglutaryl-[acp] methyl ester => Enoylglutaryl-[acp] methyl ester. 3-Hydroxyglutaryl-[acp] methyl ester <=> Enoylglutaryl-[acp] methyl ester + H2O (R10117, EC 4.2.1.59). Catalysed by 3-hydroxyacyl-[acyl-carrier-protein] dehydratase: fabZ (I6I83_08805).
5. Enoylglutaryl-[acp] methyl ester => Glutaryl-[acp] methyl ester. Reaction R10118. No gene is listed for this step.
6. Glutaryl-[acp] methyl ester => 3-Ketopimeloyl-[acp] methyl ester. Glutaryl-[acp] methyl ester + Malonyl-[acyl-carrier protein] <=> 3-Ketopimeloyl-[acp] methyl ester + CO2 + Acyl-carrier protein (R10119, EC 2.3.1.179). Catalysed by 3-oxoacyl-[acyl-carrier-protein] synthase II: fabF.
7. 3-Ketopimeloyl-[acp] methyl ester => 3-Hydroxypimeloyl-[acp] methyl ester. 3-Ketopimeloyl-[acp] methyl ester + NADPH + H+ <=> 3-Hydroxypimeloyl-[acp] methyl ester + NADP+ (R10120, EC 1.1.1.100). Catalysed by 3-oxoacyl-[acyl-carrier protein] reductase: fabG.
8. 3-Hydroxypimeloyl-[acp] methyl ester => Enoylpimeloyl-[acp] methyl ester. 3-Hydroxypimeloyl-[acp] methyl ester <=> Enoylpimeloyl-[acp] methyl ester + H2O (R10121, EC 4.2.1.59). Catalysed by 3-hydroxyacyl-[acyl-carrier-protein] dehydratase: fabZ.
9. Enoylpimeloyl-[acp] methyl ester => Pimeloyl-[acyl-carrier protein] methyl ester. Reaction R10122. No gene is listed for this step.
10. Pimeloyl-[acyl-carrier protein] methyl ester => Pimeloyl-[acyl-carrier protein]. Pimeloyl-[acyl-carrier protein] methyl ester + H2O <=> Pimeloyl-[acyl-carrier protein] + Methanol (R09725, EC 3.1.1.85). Catalysed by pimeloyl-[acyl-carrier protein] methyl ester esterase: I6I83_07415.

## Further reactions
  8-Amino-7-(carboxyamino)nonanoate => Dethiobiotin. 8-Amino-7-(carboxyamino)nonanoate + ATP <=> Dethiobiotin + ADP + Orthophosphate (R12934, EC 6.3.3.3). Catalysed by dethiobiotin synthetase: bioD.
  Biotin => Biotinyl-5'-AMP. ATP + Biotin <=> Diphosphate + Biotinyl-5'-AMP (R01074, EC 6.3.4.15). Catalysed by BirA family transcriptional regulator, biotin operon repressor / biotin---[acetyl-CoA-carboxylase] ligase: I6I83_11125.
  Biotinyl-5'-AMP => Holo-[carboxylase]. Biotinyl-5'-AMP + Apo-[carboxylase] <=> AMP + Holo-[carboxylase] (R05145, EC 6.3.4.15). Catalysed by BirA family transcriptional regulator, biotin operon repressor / biotin---[acetyl-CoA-carboxylase] ligase: I6I83_11125.

## Modules complete in this genome
  Biotin biosynthesis, pimeloyl-ACP/CoA => biotin (M00123)
